Serine biosynthesis in Priestia aryabhattai K13

Genome GCF_002688605.1 (Bacilli); 3 of 4 orthologous groups present.

- SerA, Phosphoglycerate dehydrogenase (COG0111; EC 1.1.1.95): CR091_RS01870 (WP_098999461.1, 310 aa), CR091_RS11955 (WP_013057119.1, 399 aa), CR091_RS21320 (WP_028411531.1, 524 aa)
  (2R)-3-phosphoglycerate + NAD(+) = 3-phosphooxypyruvate + NADH + H(+)
- SerC, Phosphoserine aminotransferase (COG1932; EC 2.6.1.52): CR091_RS03025 (WP_098112849.1, 365 aa)
  (1) O-phospho-L-serine + 2-oxoglutarate = 3-phosphooxypyruvate + L-glutamate. (2) 4-(phosphooxy)-L-threonine + 2-oxoglutarate = (R)-3-hydroxy-2-oxo-4-phosphooxybutanoate + L-glutamate
- GlyA, Glycine/serine hydroxymethyltransferase (COG0112; EC 2.1.2.1): CR091_RS25315 (WP_013059811.1, 414 aa)
  (6R)-5,10-methylene-5,6,7,8-tetrahydrofolate + glycine + H2O = (6S)-5,6,7,8-tetrahydrofolate + L-serine
Not found in this genome: SerB (COG0560)
